Vesicle trafficking > post-Golgi trafficking > vesicle tethering > Golgin-mediated tethering > golgin (GC1)
Durio zibethinus, MapMan bin assignment (PLAZA 5.0)

Identifier: 22.3.4.10.3
Parent bin: Vesicle trafficking > post-Golgi trafficking > vesicle tethering > Golgin-mediated tethering

Genes assigned to this bin (2):
- Duzib168G0844
- Duzib187G1416
